Aliivibrio_sp__A20_bc64__testmultiplegenomes_RAST_fbamodel_SEED_model (TheMEMOLab/SalmonMicrobialGenomeAtlas_SMGA), a genome-scale metabolic model of Aliivibrio sp.: subsystems with one or two reactions
The model file names no subsystems; reactions are grouped by the subsystem or pathway that their identifiers have in BiGG, VMH, KEGG or MetaCyc, so a group may be only a fragment of its pathway.

glycerol-3-phosphate to cytochrome bo oxidase electron transfer
- Glycerol-3-phosphate + Ubiquinone-8 → Glycerone-phosphate + Ubiquinol-8 in the cytosol_0. sn glycerol 3 phosphate ubiquinone 8 oxidoreductase (EC 1.1.5.3, 1.1.99.5), encoded by Aliivibrio_sp._A20_bc64__testmultiplegenomes.RAST.CDS.3042 or Aliivibrio_sp._A20_bc64__testmultiplegenomes.RAST.CDS.3047 or (Aliivibrio_sp._A20_bc64__testmultiplegenomes.RAST.CDS.3048 and (Aliivibrio_sp._A20_bc64__testmultiplegenomes.RAST.CDS.3049 or Aliivibrio_sp._A20_bc64__testmultiplegenomes.RAST.CDS.3050)).
- Glycerol-3-phosphate + 2-Demethylmenaquinone 8 → Glycerone-phosphate + 2-Demethylmenaquinol 8 in the cytosol_0. anaerobic glycerol 3 phosphate dehydrogenase (EC 1.1.5.3, 1.1.99.5), encoded by Aliivibrio_sp._A20_bc64__testmultiplegenomes.RAST.CDS.3042 or ((Aliivibrio_sp._A20_bc64__testmultiplegenomes.RAST.CDS.3050 or Aliivibrio_sp._A20_bc64__testmultiplegenomes.RAST.CDS.3049) and Aliivibrio_sp._A20_bc64__testmultiplegenomes.RAST.CDS.3048).

(aminomethyl)phosphonate degradation
- H2O + PPi → 2 Phosphate + H+ in the cytosol_0. diphosphate phosphohydrolase (EC 3.6.1.1), encoded by Aliivibrio_sp._A20_bc64__testmultiplegenomes.RAST.CDS.3705.

Taurine and hypotaurine metabolism
- ATP + Acetate ⇌ ADP + Acetylphosphate in the cytosol_0. ATP:acetate phosphotransferase (EC 2.7.2.1, 2.7.2.15), encoded by Aliivibrio_sp._A20_bc64__testmultiplegenomes.RAST.CDS.3821 or Aliivibrio_sp._A20_bc64__testmultiplegenomes.RAST.CDS.2584.
- Phosphate + Acetyl-CoA ⇌ CoA + Acetylphosphate in the cytosol_0. acetyl CoA phosphate acetyltransferase (EC 2.3.1.8), encoded by Aliivibrio_sp._A20_bc64__testmultiplegenomes.RAST.CDS.2585.

glycerol degradation I
- Glycerol [cytosol_0] ⇌ Glycerol [extracellular_0]. glycerol transport in/out via diffusion reversible, encoded by Aliivibrio_sp._A20_bc64__testmultiplegenomes.RAST.CDS.3039.

1,3-propanediol biosynthesis (engineered)
- D-Glucose [extracellular_0] + H+ [extracellular_0] → D-Glucose [cytosol_0] + H+ [cytosol_0]. D-glucose transport in via proton symport, encoded by Aliivibrio_sp._A20_bc64__testmultiplegenomes.RAST.CDS.2741.

Carbon fixation pathways in prokaryotes
- NADPH + Acrylyl-CoA ⇌ NADP + Propionyl-CoA in the cytosol_0. propanoyl CoA NADP plus 2 oxidoreductase (EC 1.3.1.-, 1.3.1.84), encoded by Aliivibrio_sp._A20_bc64__testmultiplegenomes.RAST.CDS.698.
- FAD + Succinate + H+ → Fumarate + FADH2 in the cytosol_0. Succinate:(acceptor) oxidoreductase (EC 1.3.99.1), encoded by Aliivibrio_sp._A20_bc64__testmultiplegenomes.RAST.CDS.2602 or Aliivibrio_sp._A20_bc64__testmultiplegenomes.RAST.CDS.2603 or Aliivibrio_sp._A20_bc64__testmultiplegenomes.RAST.CDS.960 or Aliivibrio_sp._A20_bc64__testmultiplegenomes.RAST.CDS.959.

superoxide radicals degradation
- O2 + H2O2 → 2 H+ + 2 O2- in the cytosol_0. Superoxide:superoxide oxidoreductase (EC 1.15.1.1), encoded by Aliivibrio_sp._A20_bc64__testmultiplegenomes.RAST.CDS.2491.

ATP biosynthesis
- ADP [cytosol_0] + Phosphate [cytosol_0] + 4 H+ [extracellular_0] ⇌ H2O [cytosol_0] + ATP [cytosol_0] + 3 H+ [cytosol_0]. F1 ATPase (EC 3.6.3.14, 7.1.2.2), encoded by Aliivibrio_sp._A20_bc64__testmultiplegenomes.RAST.CDS.727 or Aliivibrio_sp._A20_bc64__testmultiplegenomes.RAST.CDS.726 or (Aliivibrio_sp._A20_bc64__testmultiplegenomes.RAST.CDS.731 and Aliivibrio_sp._A20_bc64__testmultiplegenomes.RAST.CDS.728 and Aliivibrio_sp._A20_bc64__testmultiplegenomes.RAST.CDS.730 and Aliivibrio_sp._A20_bc64__testmultiplegenomes.RAST.CDS.724 and Aliivibrio_sp._A20_bc64__testmultiplegenomes.RAST.CDS.732 and Aliivibrio_sp._A20_bc64__testmultiplegenomes.RAST.CDS.729) or Aliivibrio_sp._A20_bc64__testmultiplegenomes.RAST.CDS.725.

superpathway of methylglyoxal degradation
- D-Lactate + Ubiquinone-8 → Pyruvate + Ubiquinol-8 in the cytosol_0. D-lactate dehydrogenase (EC 1.1.-.-, 1.1.2.4, 1.1.5.-), encoded by Aliivibrio_sp._A20_bc64__testmultiplegenomes.RAST.CDS.2357.

aerobic respiration I (cytochrome c)
- NADH + H+ + Ubiquinone-8 → NAD + Ubiquinol-8 in the cytosol_0. dihydronicotinamide adenine dinucleotide coenzyme Q reductase (EC 1.6.5.2, 1.6.5.3, 1.6.5.9), encoded by Aliivibrio_sp._A20_bc64__testmultiplegenomes.RAST.CDS.2257 or Aliivibrio_sp._A20_bc64__testmultiplegenomes.RAST.CDS.930.
- Succinate + Ubiquinone-8 → Fumarate + Ubiquinol-8 in the cytosol_0. fumarate reductase complex ie FRD involved in anaerobic respiration repressed in aerobic respiration (EC 1.3.5.1, 1.3.99.1), encoded by Aliivibrio_sp._A20_bc64__testmultiplegenomes.RAST.CDS.962 or (Aliivibrio_sp._A20_bc64__testmultiplegenomes.RAST.CDS.959 and Aliivibrio_sp._A20_bc64__testmultiplegenomes.RAST.CDS.2603 and Aliivibrio_sp._A20_bc64__testmultiplegenomes.RAST.CDS.2602 and Aliivibrio_sp._A20_bc64__testmultiplegenomes.RAST.CDS.960) or Aliivibrio_sp._A20_bc64__testmultiplegenomes.RAST.CDS.2600 or Aliivibrio_sp._A20_bc64__testmultiplegenomes.RAST.CDS.2601 or Aliivibrio_sp._A20_bc64__testmultiplegenomes.RAST.CDS.961.

sedoheptulose bisphosphate bypass
- ATP + Sedoheptulose7-phosphate → ADP + H+ + Sedoheptulose 1,7-bisphosphate in the cytosol_0. ATP:Sedoheptulose 7-phosphate 1-phosphotransferase (EC 2.7.1.11), encoded by Aliivibrio_sp._A20_bc64__testmultiplegenomes.RAST.CDS.956.

pentose phosphate pathway (oxidative branch) I
- NADP + D-glucose-6-phosphate → NADPH + H+ + 6-phospho-D-glucono-1-5-lactone in the cytosol_0. D glucose 6 phosphate NADP plus 1 oxidoreductase (EC 1.1.1.363, 1.1.1.49), encoded by Aliivibrio_sp._A20_bc64__testmultiplegenomes.RAST.CDS.3651.

methanogenesis from H2 and CO2
- H2O + Formyl-methanofurans + 2 Oxidizedferredoxin ⇌ CO2 + H+ + Methanofurans + 2 Reducedferredoxin in the cytosol_0. rxn46184_c0 (EC 1.2.7.12), encoded by Aliivibrio_sp._A20_bc64__testmultiplegenomes.RAST.CDS.1302 or Aliivibrio_sp._A20_bc64__testmultiplegenomes.RAST.CDS.1692.

Biosynthesis of siderophore group nonribosomal peptides
- H2O + Isochorismate → Pyruvate + 2,3-Dihydroxy-2,3-dihydrobenzoate in the cytosol_0. Isochorismate pyruvate-hydrolase (EC 3.3.2.1), encoded by Aliivibrio_sp._A20_bc64__testmultiplegenomes.RAST.CDS.3548 or Aliivibrio_sp._A20_bc64__testmultiplegenomes.RAST.CDS.3549 or Aliivibrio_sp._A20_bc64__testmultiplegenomes.RAST.CDS.2886 or Aliivibrio_sp._A20_bc64__testmultiplegenomes.RAST.CDS.3490.

S-adenosyl-L-methionine cycle I
- S-Ribosylhomocysteine → Homocysteine + 4-5-dihydroxy-2-3-pentanedione in the cytosol_0. S ribosylhomocysteine lyase (EC 4.4.1.21), encoded by Aliivibrio_sp._A20_bc64__testmultiplegenomes.RAST.CDS.183.

superpathway of (Kdo)2-lipid A biosynthesis
- D-Arabinose5-phosphate ⇌ D-Ribulose5-phosphate in the cytosol_0. D arabinose 5 phosphate aldose ketose isomerase (EC 5.3.1.13), encoded by Aliivibrio_sp._A20_bc64__testmultiplegenomes.RAST.CDS.1124.

Lipid A-core biosynthesis (E. coli K-12)
- 3 H+ + kdo2-lipid a + ADP-L-glycero-D-manno-heptose ⇌ ADP + heptosyl-kdo2-lipidA in the cytosol_0. heptosyltransferase I (LPS core synthesis) (EC 2.4.-.-), encoded by Aliivibrio_sp._A20_bc64__testmultiplegenomes.RAST.CDS.596.
- ADP-L-glycero-D-manno-heptose + heptosyl-kdo2-lipidA ⇌ ADP + heptosyl-heptosyl-kdo2-lipidA in the cytosol_0. heptosyltransferase II (LPS core synthesis) (EC 2.-.-.-), encoded by Aliivibrio_sp._A20_bc64__testmultiplegenomes.RAST.CDS.591.

2-deoxy-D-glucose 6-phosphate degradation
- NAD + 2-Deoxy-D-gluconate ⇌ NADH + H+ + 3-Dehydro-2-deoxy-D-gluconate in the cytosol_0. 2-deoxy-D-gluconate 3-dehydrogenase (EC 1.1.1.125), encoded by Aliivibrio_sp._A20_bc64__testmultiplegenomes.RAST.CDS.2865.

spermine and spermidine degradation I
- Acetyl-CoA + Spermidine → CoA + H+ + N1-Acetylspermidine in the cytosol_0. Spermidine acetyltransferase (EC 2.3.1.57), encoded by Aliivibrio_sp._A20_bc64__testmultiplegenomes.RAST.CDS.3760.

Inositol phosphate metabolism
- H2O + Inositol 1-phosphate → Phosphate + L-Inositol in the cytosol_0. 1D myo Inositol 1 phosphate phosphohydrolase (EC 3.1.3.25), encoded by Aliivibrio_sp._A20_bc64__testmultiplegenomes.RAST.CDS.122.
- H2O + Inositol 4-phosphate → Phosphate + L-Inositol in the cytosol_0. 1D myo Inositol 4 phosphate phosphohydrolase (EC 3.1.3.25), encoded by Aliivibrio_sp._A20_bc64__testmultiplegenomes.RAST.CDS.122.

sporopollenin precursors biosynthesis
- H2O + Lauroyl-CoA → CoA + H+ + ddca in the cytosol_0. lauroyl CoA hydrolase (EC 3.1.2.2), encoded by Aliivibrio_sp._A20_bc64__testmultiplegenomes.RAST.CDS.1733.

Cyanoamino acid metabolism
- L-Glutamate + L-3-Cyanoalanine ⇌ H2O + gamma-Glutamyl-beta-cyanoalanine in the cytosol_0. (5-Glutamyl)-peptide:amino-acid 5-glutamyltransferase (EC 2.3.2.2), encoded by Aliivibrio_sp._A20_bc64__testmultiplegenomes.RAST.CDS.4109.

L-lysine biosynthesis I
- Pyruvate + L-Aspartate4-semialdehyde → 2 H2O + H+ + Dihydrodipicolinate in the cytosol_0. L Aspartate 4 semialdehyde hydro lyase adding pyruvate and cyclizing (EC 4.2.1.52), encoded by Aliivibrio_sp._A20_bc64__testmultiplegenomes.RAST.CDS.1369.

superpathway of phospholipid biosynthesis I (bacteria)
- Glycerol-3-phosphate + strcoa → CoA + 1-octadecanoyl-sn-glycerol 3-phosphate in the cytosol_0. acyl CoA sn glycerol 3 phosphate 1 O acyltransferase (EC 2.3.1.15), encoded by Aliivibrio_sp._A20_bc64__testmultiplegenomes.RAST.CDS.853.

Tyrosine metabolism
- 5-Carboxymethyl-2-hydroxymuconate ⇌ 5-Carboxy-2-oxohept-3-enedioate in the cytosol_0. 5 Carboxymethyl 2 hydroxymuconate delta2 delta4 2 oxo delta3 isomerase (EC 5.3.3.10), encoded by Aliivibrio_sp._A20_bc64__testmultiplegenomes.RAST.CDS.529.

rubber biosynthesis
- Isopentenyldiphosphate + Farnesyldiphosphate → PPi + H+ + trans,trans,cis-Geranylgeranyl diphosphate in the cytosol_0. Farnesyl diphosphate Isopentenyl diphosphate farnesyl cistransferase (EC 2.5.1.-), encoded by Aliivibrio_sp._A20_bc64__testmultiplegenomes.RAST.CDS.1328.

Tryptophan metabolism
- H2O + L-Tryptophan → NH3 + Pyruvate + indol in the cytosol_0. L tryptophan indole lyase deaminating pyruvate forming (EC 4.1.99.1), encoded by Aliivibrio_sp._A20_bc64__testmultiplegenomes.RAST.CDS.1821.
- 2-Amino-3-carboxymuconate semialdehyde → H2O + Quinolinate in the cytosol_0. rxn02989, encoded by unknown gene.

glycerol degradation V
- Phosphoenolpyruvate + Glycerone ⇌ Pyruvate + Glycerone-phosphate in the cytosol_0. Phosphoenolpyruvate:glycerone phosphotransferase (EC 2.7.1.121), encoded by Aliivibrio_sp._A20_bc64__testmultiplegenomes.RAST.CDS.1392.

formaldehyde oxidation II (glutathione-dependent)
- NADP + S-(Hydroxymethyl)glutathione ⇌ NADPH + H+ + S-Formylglutathione in the cytosol_0. S-(hydroxymethyl)glutathione:NADP+ oxidoreductase (EC 1.1.1.284), encoded by Aliivibrio_sp._A20_bc64__testmultiplegenomes.RAST.CDS.87 or Aliivibrio_sp._A20_bc64__testmultiplegenomes.RAST.CDS.91.

heterolactic fermentation
- NAD + 6-Phospho-D-gluconate → NADH + CO2 + D-Ribulose5-phosphate in the cytosol_0. rxn11040 (EC 1.1.1.343, 1.1.1.44), encoded by Aliivibrio_sp._A20_bc64__testmultiplegenomes.RAST.CDS.3649.

adenosylcobalamin biosynthesis II (aerobic)
- S-Adenosyl-L-methionine + UroporphyrinogenIII ⇌ S-Adenosyl-homocysteine + H+ + Precorrin 1 in the cytosol_0. S-adenosyl-L-methionine:uroporphyrinogen-III C-methyltransferase (EC 2.1.1.107), encoded by Aliivibrio_sp._A20_bc64__testmultiplegenomes.RAST.CDS.2648.
- S-Adenosyl-L-methionine + Precorrin 1 ⇌ S-Adenosyl-homocysteine + Precorrin 2 in the cytosol_0. S-adenosyl-L-methionine:precorrin-1 C-methyltransferase (EC 2.1.1.107), encoded by Aliivibrio_sp._A20_bc64__testmultiplegenomes.RAST.CDS.2648.

D-Alanine metabolism
- L-Alanine ⇌ D-Alanine in the cytosol_0. alanine racemase (EC 5.1.1.1), encoded by Aliivibrio_sp._A20_bc64__testmultiplegenomes.RAST.CDS.439 or Aliivibrio_sp._A20_bc64__testmultiplegenomes.RAST.CDS.1764.
- ATP + 2 D-Alanine → ADP + Phosphate + H+ + Ala-Ala in the cytosol_0. D-AlanineD-Alanine ligase (ADP-forming) (EC 6.3.2.4), encoded by Aliivibrio_sp._A20_bc64__testmultiplegenomes.RAST.CDS.3590.

Butanoate metabolism
- ATP + CoA + Acetoacetate → PPi + AMP + H+ + Acetoacetyl-CoA in the cytosol_0. Acetoacetate:CoA ligase (AMP-forming) (EC 6.2.1.16), encoded by Aliivibrio_sp._A20_bc64__testmultiplegenomes.RAST.CDS.1043 or Aliivibrio_sp._A20_bc64__testmultiplegenomes.RAST.CDS.1593 or Aliivibrio_sp._A20_bc64__testmultiplegenomes.RAST.CDS.199 or Aliivibrio_sp._A20_bc64__testmultiplegenomes.RAST.CDS.1035.

Biosynthesis of unsaturated fatty acids
- H2O + strcoa → CoA + H+ + ocdca in the cytosol_0. Stearoyl CoA hydrolase (EC 3.1.2.2), encoded by Aliivibrio_sp._A20_bc64__testmultiplegenomes.RAST.CDS.1733.

ophiobolin F biosynthesis
- Isopentenyldiphosphate + Geranylgeranyl diphosphate → PPi + H+ + pendp in the cytosol_0. geranylgeranyl diphosphate isopentenyl diphosphate transtransferase (EC 2.5.1.81), encoded by Aliivibrio_sp._A20_bc64__testmultiplegenomes.RAST.CDS.461.

enterobacterial common antigen biosynthesis
- UDP-N-acetylglucosamine + Undecaprenylphosphate ⇌ UMP + Undecaprenyl diphospho N-acetyl-glucosamine in the cytosol_0. UDP N acetyl D glucosamine undecaprenyl phosphate N acetyl D glucosamine phosphotransferase (EC 2.7.8.33), encoded by Aliivibrio_sp._A20_bc64__testmultiplegenomes.RAST.CDS.558.

long-chain fatty acid activation
- ATP + CoA + ocdca → PPi + AMP + H+ + strcoa in the cytosol_0. acyl coenzyme A ligase (EC 6.2.1.3), encoded by Aliivibrio_sp._A20_bc64__testmultiplegenomes.RAST.CDS.1593 or Aliivibrio_sp._A20_bc64__testmultiplegenomes.RAST.CDS.1043 or Aliivibrio_sp._A20_bc64__testmultiplegenomes.RAST.CDS.1035 or Aliivibrio_sp._A20_bc64__testmultiplegenomes.RAST.CDS.199.
- ATP + CoA + Myristic acid → PPi + AMP + H+ + Myristoyl-CoA in the cytosol_0. acyl coenzyme A ligase (EC 6.2.1.3), encoded by Aliivibrio_sp._A20_bc64__testmultiplegenomes.RAST.CDS.1593 or Aliivibrio_sp._A20_bc64__testmultiplegenomes.RAST.CDS.1043 or Aliivibrio_sp._A20_bc64__testmultiplegenomes.RAST.CDS.1035 or Aliivibrio_sp._A20_bc64__testmultiplegenomes.RAST.CDS.199.

L-ascorbate degradation I (bacterial, anaerobic)
- L-Ascorbate [extracellular_0] + Phosphoenolpyruvate [cytosol_0] ⇌ Pyruvate [cytosol_0] + L-Ascorbate 6-phosphate [cytosol_0]. L-ascorbate transport via PEP:Pyr PTS (periplasm), encoded by Aliivibrio_sp._A20_bc64__testmultiplegenomes.RAST.CDS.3870.

beta-Alanine metabolism
- NADH + 2 H+ + beta-Alanine ⇌ H2O + NAD + 3-Aminopropanal in the cytosol_0. 3 aminopropanal NAD plus oxidoreductase (EC 1.2.1.-, 1.2.1.19, 1.2.1.3), encoded by Aliivibrio_sp._A20_bc64__testmultiplegenomes.RAST.CDS.1621 or Aliivibrio_sp._A20_bc64__testmultiplegenomes.RAST.CDS.2309.
- ATP + beta-Alanine + Pantoate → PPi + AMP + 2 H+ + PAN in the cytosol_0. Pantoate beta alanine ligase AMP forming (EC 6.3.2.1), encoded by Aliivibrio_sp._A20_bc64__testmultiplegenomes.RAST.CDS.317.

Aminobenzoate degradation
- H2O + 4-Nitrophenyl phosphate → Phosphate + PNP in the cytosol_0. 4-Nitrophenyl phosphate phosphohydrolase (EC 3.1.3.1, 3.1.3.2, 3.1.3.41), encoded by Aliivibrio_sp._A20_bc64__testmultiplegenomes.RAST.CDS.2318 or Aliivibrio_sp._A20_bc64__testmultiplegenomes.RAST.CDS.1923.

superpathway of histidine, purine, and pyrimidine biosynthesis
- S-Dihydroorotate + Ubiquinone-8 → Orotate + Ubiquinol-8 in the cytosol_0. S dihydroorotate quinone oxidoreductase (EC 1.3.3.1, 1.3.5.2), encoded by Aliivibrio_sp._A20_bc64__testmultiplegenomes.RAST.CDS.2075.

9-decynoate biosynthesis
- ATP + Decanoate + ACP → PPi + AMP + H+ + Decanoyl-ACP in the cytosol_0. acyl-[acyl-carrier-protein] synthetase  (n-C10:0) (EC 6.2.1.20), encoded by Aliivibrio_sp._A20_bc64__testmultiplegenomes.RAST.CDS.1634 or (Aliivibrio_sp._A20_bc64__testmultiplegenomes.RAST.CDS.1564 or Aliivibrio_sp._A20_bc64__testmultiplegenomes.RAST.CDS.2574 or Aliivibrio_sp._A20_bc64__testmultiplegenomes.RAST.CDS.2575).

superpathway of purine nucleotides de novo biosynthesis II
- ATP + Formate + GAR → ADP + Phosphate + H+ + N-Formyl-GAR in the cytosol_0. glycinamide ribonucleotide transformylase (EC 2.1.2.-), encoded by Aliivibrio_sp._A20_bc64__testmultiplegenomes.RAST.CDS.1847.

thiamine diphosphate biosynthesis I (E. coli)
- 2 H+ + 4-Amino-2-methyl-5-diphosphomethylpyrimidine + (2R,5Z)-4-methyl-5-[2-(phosphonatooxy)ethylidene]-2,5-dihydro-1,3-thiazole-2-carboxylate → CO2 + PPi + Thiamine phosphate in the cytosol_0. thiamin phosphate synthase (EC 2.5.1.3), encoded by Aliivibrio_sp._A20_bc64__testmultiplegenomes.RAST.CDS.688 or Aliivibrio_sp._A20_bc64__testmultiplegenomes.RAST.CDS.3122.

base-degraded thiamine salvage
- H2O + H+ + (4-amino-2-methylpyrimidin-5-yl)methanaminium ⇌ NH3 + Toxopyrimidine in the cytosol_0. 4-amino-5-aminomethyl-2-methylpyrimidine aminohydrolase (EC 3.5.99.2), encoded by Aliivibrio_sp._A20_bc64__testmultiplegenomes.RAST.CDS.3120 or Aliivibrio_sp._A20_bc64__testmultiplegenomes.RAST.CDS.3119.

thiazole biosynthesis II (aerobic bacteria)
- PPi + Adenylated-ThiS-Proteins → ATP + C-terminal Gly-Gly residue in the cytosol_0. ATP:[ThiS] adenylyltransferase (EC 2.7.7.73, 2.7.7.M15), encoded by Aliivibrio_sp._A20_bc64__testmultiplegenomes.RAST.CDS.687.
- 2 H2O + H+ + (2R,5Z)-4-methyl-5-[2-(phosphonatooxy)ethylidene]-2,5-dihydro-1,3-thiazole-2-carboxylate + C-terminal Gly-Gly residue → 1-deoxy-D-xylulose5-phosphate + Iminoglycine + C-terminal Gly-NH-CH(2)-C(O)SH residue in the cytosol_0. thiazole synthase (EC 2.8.1.10), encoded by Aliivibrio_sp._A20_bc64__testmultiplegenomes.RAST.CDS.685.

bis(guanylyl molybdenum cofactor) biosynthesis
- H+ + Molybdopterin + Mo-molybdopterin ⇌ H2O + bis(molybdenum cofactor) in the cytosol_0. rxn41683_c0, encoded by Aliivibrio_sp._A20_bc64__testmultiplegenomes.RAST.CDS.1940.
- 2 GTP + bis(molybdenum cofactor) ⇌ 2 PPi + bis(guanylyl molybdopterin) cofactor in the cytosol_0. rxn44539_c0 (EC 2.7.7.77), encoded by Aliivibrio_sp._A20_bc64__testmultiplegenomes.RAST.CDS.1940.

L-lysine degradation VII
- H2O2 + 2-Oxo-6-aminocaproate → H2O + CO2 + 5-Aminopentanoate in the cytosol_0. RXN-8243, encoded by unknown gene.

prenylated FMNH2 biosynthesis
- FMNH2 + DMAP ⇌ Phosphate + 3,3,4,5-tetramethyl-7-[(2S,3S,4R)-2,3,4-trihydroxy-5-(phosphonatooxy)pentyl]-2,3-dihydro-1H,7H-naphtho[1,8-fg]pteridine-9,11(8H,10H)-dione in the cytosol_0. rxn46694_c0 (EC 2.5.1.129), encoded by Aliivibrio_sp._A20_bc64__testmultiplegenomes.RAST.CDS.473.

biotin biosynthesis II
- L-Lysine + 8-Amino-7-oxononanoate ⇌ 7-8-Diaminononanoate + Allysine in the cytosol_0. L-lysine:8-amino-7-oxononanoate aminotransferase (EC 2.6.1.105), encoded by Aliivibrio_sp._A20_bc64__testmultiplegenomes.RAST.CDS.3204.

thiazole biosynthesis I (facultative anaerobic bacteria)
- NADPH + S-Adenosyl-L-methionine + L-Tyrosine ⇌ NADP + L-Methionine + p-Cresol + 5'-Deoxyadenosine + Iminoglycine in the cytosol_0. rxn42709_c0 (EC 4.1.99.19), encoded by Aliivibrio_sp._A20_bc64__testmultiplegenomes.RAST.CDS.684.

guanylyl molybdenum cofactor biosynthesis
- GTP + Mo-molybdopterin ⇌ PPi + MGD in the cytosol_0. MobA (EC 2.7.7.77), encoded by Aliivibrio_sp._A20_bc64__testmultiplegenomes.RAST.CDS.1940.

pyruvate fermentation to acetate and lactate I
- NAD + CoA + Pyruvate → NADH + CO2 + Acetyl-CoA in the cytosol_0. pyruvate:NAD+ 2-oxidoreductase (CoA-acetylating) (EC 1.2.1.-, 1.2.1.M10, 1.2.4.1), encoded by Aliivibrio_sp._A20_bc64__testmultiplegenomes.RAST.CDS.997 or Aliivibrio_sp._A20_bc64__testmultiplegenomes.RAST.CDS.327 or Aliivibrio_sp._A20_bc64__testmultiplegenomes.RAST.CDS.325 or Aliivibrio_sp._A20_bc64__testmultiplegenomes.RAST.CDS.326.

S-methyl-5'-thioadenosine degradation III
- H2O + H+ + 5-Methylthioadenosine → NH3 + 5'-Deoxy-5'-methylthioinosine in the cytosol_0. S methyl 5 thioadenosine amidohydrolase (EC 3.5.4.31), encoded by Aliivibrio_sp._A20_bc64__testmultiplegenomes.RAST.CDS.2245 or Aliivibrio_sp._A20_bc64__testmultiplegenomes.RAST.CDS.2097.

bis(tungstenpterin) cofactor biosynthesis
- H2O [cytosol_0] + ATP [cytosol_0] + tungstate [extracellular_0] → ADP [cytosol_0] + Phosphate [cytosol_0] + H+ [cytosol_0] + tungstate [cytosol_0]. tungstate transport via ABC system (periplasm) (EC 7.3.2.g), encoded by Aliivibrio_sp._A20_bc64__testmultiplegenomes.RAST.CDS.1941 or Aliivibrio_sp._A20_bc64__testmultiplegenomes.RAST.CDS.1942 or Aliivibrio_sp._A20_bc64__testmultiplegenomes.RAST.CDS.1943.

methylerythritol phosphate pathway I
- H2O + 1-Hydroxy-2-methyl-2-butenyl 4-diphosphate + Oxidized-flavodoxins ⇌ 2 H+ + 2-C-methyl-D-erythritol2-4-cyclodiphosphate + Reduced-flavodoxins in the cytosol_0. rxn43581_c0 (EC 1.17.7.3), encoded by Aliivibrio_sp._A20_bc64__testmultiplegenomes.RAST.CDS.107.

UDP-N-acetyl-beta-L-fucosamine biosynthesis
- UDP-2-acetamido-2,6-dideoxy-beta-L-talose ⇌ UDP-2-acetamido-2,6-dideoxy-L-galactose(2-) in the cytosol_0. UDP-2-acetamido-2,6-dideoxy-beta-L-talose 2-epimerase (EC 5.1.3.28), encoded by Aliivibrio_sp._A20_bc64__testmultiplegenomes.RAST.CDS.546.

lipoate biosynthesis and incorporation III (Bacillus)
- Octanoyl-ACP + Gcv-H ⇌ H+ + ACP + N(6)-octanoyl-L-lysine residue in the cytosol_0. octanoyl:GcvH transferase (EC 2.3.1.181), encoded by Aliivibrio_sp._A20_bc64__testmultiplegenomes.RAST.CDS.2677.

glycogen degradation I
- Phosphate + Maltotetraose → Glucose-1-phosphate + Amylotriose in the cytosol_0. maltodextrin phosphorylase (EC 2.4.1.1), encoded by Aliivibrio_sp._A20_bc64__testmultiplegenomes.RAST.CDS.3837.

iron reduction and absorption
- H+ + NAD + 2 Fe2+ ⇌ NADH + 2 fe3 in the cytosol_0. Fe2 plus NAD plus oxidoreductase (EC 1.16.1.7), encoded by unknown gene.